Organism: Cenchrus purpureus
Source: MapMan bin assignment (PLAZA 5.0)

Lipoate synthase (2):
GWHGAORA061858, GWHGAORA022725

Lipoyltransferase (4):
GWHGAORA034864, GWHGAORA027357, GWHGAORA014417, GWHGAORA055785

MapMan bin: Coenzyme metabolism > lipoic acid biosynthesis
Identifier: 7.15
Parent bin: Coenzyme metabolism
Child terms with annotated genes: Coenzyme metabolism > lipoic acid biosynthesis > lipoate synthase (2); Coenzyme metabolism > lipoic acid biosynthesis > lipoyltransferase (4)
